2714358.3 (emmamglass/ProbioticsAndWomensHealth): Nitrogen metabolism
Organism: Pusillibacter faecalis
3 reactions and 10 genes.
The model file names no subsystems; reactions are grouped by the subsystem or pathway that their identifiers have in BiGG, VMH, KEGG or MetaCyc, so a group may be only a fragment of its pathway.
Identifiers like carg:RSJ17_06335 are KEGG genes, often of other species, which seem to stand in for this genome's matching genes.

reaction | equation | compartment | EC | gene rule | PMID
ATP:carbamate phosphotransferase | Carbamate + ATP <=> ADP + Carbamoylphosphate | cytosol | 2.7.2.2 | carg:RSJ17_06335 or obj:EIO64_09875 or obj:EIO64_09870 or fpla:A4U99_14855 or amic:Ami3637_01130 or haxi:HAALTHF_04080n | -
reduced ferredoxin:dinitrogen oxidoreductase (ATP-hydrolysing) | N2 + 16 H2O + 16 ATP + 8 Reducedferredoxin <=> H2 + 16 ADP + 16 Phosphate + 2 NH3 + 6 H+ + 8 Oxidizedferredoxin | cytosol | 1.18.6.1 | rsq:Rsph17025_0774 or roc:HF520_04235 or mmd:GYY_00750 | -
Hydroxylamine Reductase (Nadh) | Hydroxylamine + NADH + 2 H+ => H2O + NAD + NH3 | cytosol | 1.7.1.10, 1.7.99.1 | cpy:Cphy_2846 | -

Genes: carg:RSJ17_06335, obj:EIO64_09875, obj:EIO64_09870, fpla:A4U99_14855, amic:Ami3637_01130, haxi:HAALTHF_04080n, rsq:Rsph17025_0774, roc:HF520_04235, mmd:GYY_00750, cpy:Cphy_2846